A KEGG organism pathway
Organism: Bifidobacterium animalis subsp. lactis Bl-04 (Prokaryotes > Bacteria > Actinomycetota > Bifidobacterium)
Derived from the reference map by orthology, which does not show that the pathway is active here.

## Reaction sequence 1
Step 1: UDP-glucose => UDP-glucuronate. UDP-glucose + H2O + 2 NAD+ <=> UDP-glucuronate + 2 NADH + 2 H+ (R00286, EC 1.1.1.22). Catalysed by UDPglucose 6-dehydrogenase: Balac_1388.
Step 2: UDP-glucuronate <=> UDP-D-galacturonate (R01385, EC 5.1.3.6). Catalysed by UDP-glucuronate 4-epimerase: Balac_1399.

## Further reactions
* L-Ribulose 5-phosphate <=> D-Xylulose 5-phosphate (R05850, EC 5.1.3.4). Catalysed by L-ribulose-5-phosphate 4-epimerase: Balac_0067.

## Compounds on the reference map, across all species
Pyruvate; 2-Oxoglutarate; UDP-glucose; Ascorbate; GDP-mannose; myo-Inositol; UDP-glucuronate; D-Glucuronate; D-Arabinose; D-Xylulose 5-phosphate; L-Arabinose; D-Galacturonate; 2,5-Dioxopentanoate; L-Arabinonate; D-Tagaturonate; UDP-D-galacturonate; 3-Dehydro-L-gulonate; D-Arabinono-1,4-lactone; 5-Dehydro-4-deoxy-D-glucarate; 2-Dehydro-3-deoxy-L-arabinonate; L-Gulonate; D-Glucarate; D-Arabinonate; D-Galactarate; L-Gulono-1,4-lactone; Monodehydroascorbate; L-Ribulose 5-phosphate; L-Arabinono-1,4-lactone; L-Galactono-1,4-lactone; 2-Hydroxy-3-oxopropanoate; Threonate; L-Galactose; GDP-L-galactose; D-Glucuronolactone; beta-D-Glucuronoside; 3-Dehydro-L-threonate; L-xylo-Hexulonolactone; L-Xylulose 5-phosphate; 2-Dehydro-3-deoxy-D-xylonate; 2-Dehydro-3-deoxy-D-glucarate; 1-Phospho-alpha-D-galacturonate; (4R,5S)-4,5,6-Trihydroxy-2,3-dioxohexanoate; D-Glucuronate 1-phosphate; L-Xylonate; L-Lyxonate; Dehydroascorbate; Dehydro-D-arabinono-1,4-lactone; 3-Dehydro-L-gulonate 6-phosphate; L-Gulose; L-Gulose 1-phosphate; GDP-L-gulose; beta-L-Galactose 1-phosphate; L-Galactonate; L-Ascorbate 6-phosphate; D-Galactaro-1,5-lactone; D-Galactaro-1,4-lactone; L-Galactono-1,5-lactone

This pathway is Ascorbate and aldarate metabolism - Bifidobacterium animalis subsp. lactis Bl-04.
KEGG pathway blc00053
Class: Metabolism > Carbohydrate metabolism

## Modules complete in this genome
* UDP-GlcA/GalA biosynthesis, UDP-Glc => UDP-GlcA => UDP-GalA (M00999)

## Related pathways
* Citrate cycle (TCA cycle); Pentose and glucuronate interconversions; Fructose and mannose metabolism; Amino sugar and nucleotide sugar metabolism; Glyoxylate and dicarboxylate metabolism
